Organism: Allosphingosinicella deserti. Proteins placed by automatic annotation (unreviewed entries).

Sub-pathway: phosphatidylethanolamine from CDP-diacylglycerol
Step 2 of 2: phosphatidylserine decarboxylase (EC 4.1.1.65). Genes: psd (C7I55_17320, A0A2P7QM78), psd (C7I55_15175, A0A2P7QPJ1)
  a 1,2-diacyl-sn-glycero-3-phospho-L-serine + H(+) = a 1,2-diacyl-sn-glycero-3-phosphoethanolamine + CO2 [RHEA:20828]

Pathway: phosphatidylethanolamine biosynthesis (phospholipid metabolism) in Allosphingosinicella deserti.
